MapMan bin: Enzyme classification (part 2 of 2)
Species: Eragrostis curvula
Database: MapMan bin assignment (PLAZA 5.0)
Identifier: 50
Child terms with annotated genes: Enzyme classification > EC_1 oxidoreductases (1025); Enzyme classification > EC_2 transferases (1632); Enzyme classification > EC_3 hydrolases (354); Enzyme classification > EC_4 lyases (85); Enzyme classification > EC_5 isomerases (18); Enzyme classification > EC_6 ligases (16)

Enzyme classification > EC_2 transferases, continued:
EJB05_39362, EJB05_05612, EJB05_46604, EJB05_22462, EJB05_28045, EJB05_53013, EJB05_27083, EJB05_43231, EJB05_41947, EJB05_38177, EJB05_45202, EJB05_50318, EJB05_41372, EJB05_26965, EJB05_47323, EJB05_46016, EJB05_46245, EJB05_27085, EJB05_38510, EJB05_42741, EJB05_55273, EJB05_20790, EJB05_42336, EJB05_12428, EJB05_14097,
EJB05_48824, EJB05_36171, EJB05_12914, EJB05_28255, EJB05_22979, EJB05_46265, EJB05_22478, EJB05_55833, EJB05_16200, EJB05_56573, EJB05_22197, EJB05_31204, EJB05_21257, EJB05_03966, EJB05_13010, EJB05_31221, EJB05_16391, EJB05_15807, EJB05_31706, EJB05_22521, EJB05_10188, EJB05_01005, EJB05_21942, EJB05_24931, EJB05_56491,
EJB05_31506, EJB05_13644, EJB05_47066, EJB05_44606, EJB05_32260, EJB05_18325, EJB05_31648, EJB05_44912, EJB05_31713, EJB05_36186, EJB05_57289, EJB05_42855, EJB05_12406, EJB05_37809, EJB05_42649, EJB05_53533, EJB05_36172, EJB05_56155, EJB05_23080, EJB05_26031, EJB05_37375, EJB05_52883, EJB05_20933, EJB05_12625, EJB05_36566,
EJB05_41235, EJB05_01551, EJB05_15803, EJB05_15508, EJB05_20535, EJB05_08763, EJB05_52727, EJB05_20792, EJB05_26076, EJB05_04379, EJB05_46601, EJB05_42175, EJB05_19210, EJB05_47324, EJB05_02541, EJB05_00558, EJB05_28246, EJB05_49987, EJB05_12057, EJB05_18973, EJB05_35720, EJB05_26756, EJB05_17387, EJB05_38992, EJB05_24300,
EJB05_49919, EJB05_15234, EJB05_00290, EJB05_42704, EJB05_16977, EJB05_02175, EJB05_44726, EJB05_44677, EJB05_28249, EJB05_17832, EJB05_50925, EJB05_31505, EJB05_16430, EJB05_47328, EJB05_09400, EJB05_01010, EJB05_13333, EJB05_57339, EJB05_41436, EJB05_37484, EJB05_52000, EJB05_28519, EJB05_20562, EJB05_15802, EJB05_38214,
EJB05_02661, EJB05_47340, EJB05_29709, EJB05_31687, EJB05_20354, EJB05_44851, EJB05_51215, EJB05_49568, EJB05_49695, EJB05_48418, EJB05_48877, EJB05_33890, EJB05_40561, EJB05_34722, EJB05_50182, EJB05_31494, EJB05_55567, EJB05_00012, EJB05_49777, EJB05_30691, EJB05_38632, EJB05_51628, EJB05_04971, EJB05_43043, EJB05_40418,
EJB05_46746, EJB05_18893, EJB05_40602, EJB05_28241, EJB05_42013, EJB05_40638, EJB05_01004, EJB05_04425, EJB05_40423, EJB05_40654, EJB05_38455, EJB05_42923, EJB05_00284, EJB05_32111, EJB05_41719, EJB05_36741, EJB05_36736, EJB05_55228, EJB05_16390, EJB05_40649, EJB05_31492, EJB05_50068, EJB05_33225, EJB05_00468, EJB05_16325,
EJB05_43647, EJB05_24339, EJB05_28017, EJB05_51135, EJB05_29372, EJB05_52473, EJB05_15185, EJB05_34915, EJB05_34895, EJB05_13132, EJB05_26607, EJB05_56873, EJB05_53455, EJB05_29281, EJB05_33161, EJB05_01726, EJB05_53397, EJB05_40411, EJB05_32881, EJB05_27779, EJB05_22479, EJB05_28750, EJB05_19805, EJB05_09432, EJB05_51502,
EJB05_22363, EJB05_55728, EJB05_36804, EJB05_46290, EJB05_34897, EJB05_28044, EJB05_50847, EJB05_30253, EJB05_04539, EJB05_32140, EJB05_18220, EJB05_01561, EJB05_46431, EJB05_39791, EJB05_55498, EJB05_42722, EJB05_06752, EJB05_53742, EJB05_08189, EJB05_42576, EJB05_03166, EJB05_08438, EJB05_34916, EJB05_14624, EJB05_43684,
EJB05_45068, EJB05_08443, EJB05_47361, EJB05_31711, EJB05_39356, EJB05_05641, EJB05_54361, EJB05_53703, EJB05_22286, EJB05_55832, EJB05_26653, EJB05_31708, EJB05_00447, EJB05_17386, EJB05_12522, EJB05_47342, EJB05_27684, EJB05_42205, EJB05_01000, EJB05_13337, EJB05_05611, EJB05_29285, EJB05_27872, EJB05_50444, EJB05_20397,
EJB05_40922, EJB05_52964, EJB05_30044, EJB05_04335, EJB05_24078, EJB05_40647, EJB05_50934, EJB05_00434, EJB05_38637, EJB05_42439, EJB05_00839, EJB05_27159, EJB05_20545, EJB05_34919, EJB05_34887, EJB05_24767, EJB05_11884, EJB05_38628, EJB05_49316, EJB05_41131, EJB05_39353, EJB05_01773, EJB05_22419, EJB05_33313, EJB05_47974,
EJB05_26638, EJB05_25755, EJB05_55338, EJB05_00439, EJB05_04616, EJB05_29022, EJB05_40971, EJB05_39288, EJB05_51487, EJB05_11753, EJB05_39776, EJB05_03932, EJB05_08435, EJB05_50936, EJB05_22519, EJB05_28398, EJB05_19079, EJB05_42681, EJB05_38031, EJB05_53393, EJB05_08421, EJB05_45732, EJB05_24826, EJB05_29371, EJB05_54357,
EJB05_46956, EJB05_10874, EJB05_47286, EJB05_25255, EJB05_33175, EJB05_17472, EJB05_02519, EJB05_48872, EJB05_22515, EJB05_09787, EJB05_04422, EJB05_31712, EJB05_00025, EJB05_34943, EJB05_50676, EJB05_55511, EJB05_14851, EJB05_46322, EJB05_54989, EJB05_56225, EJB05_12425, EJB05_18219, EJB05_42714, EJB05_25450, EJB05_26642,
EJB05_26751, EJB05_25083, EJB05_28501, EJB05_55561, EJB05_13254, EJB05_37023, EJB05_08515, EJB05_41148, EJB05_15510, EJB05_38653, EJB05_05250, EJB05_48177, EJB05_16916, EJB05_34415, EJB05_00458, EJB05_28097, EJB05_57282, EJB05_55706, EJB05_08358, EJB05_36192, EJB05_22410, EJB05_21941, EJB05_51541, EJB05_41352, EJB05_55636,
EJB05_27084, EJB05_42055, EJB05_03977, EJB05_33352, EJB05_41425, EJB05_24857, EJB05_57291, EJB05_45309, EJB05_17101, EJB05_15512, EJB05_57463, EJB05_57435, EJB05_55563, EJB05_21254, EJB05_42622, EJB05_52877, EJB05_05116, EJB05_13378, EJB05_08431, EJB05_38321, EJB05_48982, EJB05_55985, EJB05_07766, EJB05_41434, EJB05_26714,
EJB05_22665, EJB05_52433, EJB05_56185, EJB05_57874, EJB05_04479, EJB05_41461, EJB05_38029, EJB05_29359, EJB05_56981, EJB05_32459, EJB05_57637, EJB05_31207, EJB05_02527, EJB05_57636, EJB05_24898, EJB05_42753, EJB05_35832, EJB05_13332, EJB05_44821, EJB05_25985, EJB05_52463, EJB05_42058, EJB05_29021, EJB05_45928, EJB05_10203,
EJB05_13384, EJB05_22481, EJB05_35399, EJB05_31512, EJB05_07390, EJB05_19802, EJB05_39836, EJB05_13320, EJB05_32259, EJB05_48281, EJB05_51596, EJB05_43230, EJB05_24293, EJB05_57387, EJB05_09825, EJB05_43452, EJB05_56487, EJB05_19175, EJB05_28244, EJB05_00467, EJB05_55279, EJB05_45475, EJB05_08441, EJB05_25534, EJB05_11359,
EJB05_25981, EJB05_16206, EJB05_41538, EJB05_16634, EJB05_48253, EJB05_55256, EJB05_46312, EJB05_07832, EJB05_49344, EJB05_28102, EJB05_23217, EJB05_25232, EJB05_26063, EJB05_52561, EJB05_28313, EJB05_01727, EJB05_22418, EJB05_03788, EJB05_40000, EJB05_56679, EJB05_04994, EJB05_04986, EJB05_50109, EJB05_53727, EJB05_38593,
EJB05_29527, EJB05_17834, EJB05_17249, EJB05_09452, EJB05_55408, EJB05_35348, EJB05_54354, EJB05_40592, EJB05_17073, EJB05_41841, EJB05_30490, EJB05_13385, EJB05_02942, EJB05_17066, EJB05_21318, EJB05_29286, EJB05_56552, EJB05_43152, EJB05_42738, EJB05_00841, EJB05_27081, EJB05_53743, EJB05_55890, EJB05_43866, EJB05_22678,
EJB05_42715, EJB05_02853, EJB05_56768, EJB05_28669, EJB05_26726, EJB05_01724, EJB05_46116, EJB05_02668, EJB05_29389, EJB05_25810, EJB05_43838, EJB05_42337, EJB05_45291, EJB05_23364, EJB05_19601, EJB05_57428, EJB05_31072, EJB05_55568, EJB05_01067, EJB05_36673, EJB05_08437, EJB05_31710, EJB05_13648, EJB05_55195, EJB05_52910,
EJB05_29573, EJB05_42059, EJB05_33262, EJB05_16314, EJB05_29526, EJB05_13185, EJB05_03156, EJB05_25811, EJB05_49314, EJB05_09431, EJB05_47258, EJB05_28865, EJB05_32964, EJB05_42675, EJB05_42856, EJB05_14617, EJB05_57466, EJB05_26994, EJB05_26019, EJB05_17739, EJB05_12408, EJB05_56201, EJB05_38397, EJB05_12635, EJB05_25970,
EJB05_27344, EJB05_56883, EJB05_17856, EJB05_15995, EJB05_41877, EJB05_37610, EJB05_00456, EJB05_28018, EJB05_55891, EJB05_11778, EJB05_52441, EJB05_01776, EJB05_23609, EJB05_20773, EJB05_16004, EJB05_00440, EJB05_00840, EJB05_01003, EJB05_48504, EJB05_05632, EJB05_13345, EJB05_39258, EJB05_44675, EJB05_13323, EJB05_25526,
EJB05_53037, EJB05_28407, EJB05_39990, EJB05_31196, EJB05_09427, EJB05_52290, EJB05_27070, EJB05_40577, EJB05_45061, EJB05_13374, EJB05_46836, EJB05_39834, EJB05_43743, EJB05_41580, EJB05_39771, EJB05_07218, EJB05_41796, EJB05_44214, EJB05_13617, EJB05_09193, EJB05_45122, EJB05_22517, EJB05_18564, EJB05_54545, EJB05_12183,
EJB05_37077, EJB05_47310, EJB05_05090, EJB05_11765, EJB05_48462, EJB05_52774, EJB05_46446, EJB05_50996, EJB05_44666, EJB05_50206, EJB05_15994, EJB05_55756, EJB05_31704, EJB05_12888, EJB05_42159, EJB05_25812, EJB05_22364, EJB05_26342, EJB05_28096, EJB05_53532, EJB05_45249, EJB05_29176, EJB05_28156, EJB05_17060, EJB05_50071,
EJB05_54344, EJB05_19710, EJB05_13313, EJB05_50301, EJB05_00459, EJB05_52373, EJB05_38631, EJB05_35364, EJB05_40860, EJB05_12033, EJB05_49556, EJB05_13978, EJB05_55441, EJB05_51812, EJB05_32110, EJB05_50937, EJB05_02857, EJB05_12064, EJB05_14124, EJB05_29023, EJB05_01942, EJB05_42737, EJB05_57751, EJB05_45292, EJB05_04313,
EJB05_50920, EJB05_12487, EJB05_42650, EJB05_29339, EJB05_42705, EJB05_13133, EJB05_15680, EJB05_28088, EJB05_29262, EJB05_41422, EJB05_49685, EJB05_28425, EJB05_41851, EJB05_37482, EJB05_31641, EJB05_25739, EJB05_52431, EJB05_28100, EJB05_04543, EJB05_08448, EJB05_29363, EJB05_46115, EJB05_12661, EJB05_24768, EJB05_03239,
EJB05_40645, LIP1P, EJB05_01065, EJB05_20375, EJB05_28210, EJB05_31790, EJB05_36817, EJB05_13251, EJB05_31707, EJB05_55354, EJB05_39929, EJB05_12413, EJB05_15193, EJB05_20791, EJB05_01531, EJB05_15513, EJB05_06107, EJB05_02529, EJB05_26506, EJB05_41330, EJB05_32460, EJB05_44128, EJB05_12034, EJB05_01090, EJB05_50070,
EJB05_11885, EJB05_20688, EJB05_53992, EJB05_15952, EJB05_46176, EJB05_46123, EJB05_26371, EJB05_16957, EJB05_15993, EJB05_22306, EJB05_02641, EJB05_22550, EJB05_55961, EJB05_28240, EJB05_50370, EJB05_16602, EJB05_08436, EJB05_00508, EJB05_30105, EJB05_26709, EJB05_06242, EJB05_36801, EJB05_31480, EJB05_42930, EJB05_25984,
EJB05_55123, EJB05_49213, EJB05_08461, EJB05_01870, EJB05_50112, EJB05_00446, EJB05_32902, EJB05_01940, EJB05_18140, EJB05_15990, EJB05_27075, EJB05_41412, EJB05_33274, EJB05_09449, EJB05_08439, EJB05_31220, EJB05_17003, EJB05_27807, EJB05_33257, EJB05_01454, EJB05_37004, EJB05_18323, EJB05_19093, EJB05_25794, EJB05_57960,
EJB05_00450, EJB05_52728, EJB05_11046, EJB05_45779, EJB05_53531, EJB05_07016, EJB05_26008, EJB05_25983, EJB05_08430, EJB05_13328, EJB05_55955, EJB05_40646, EJB05_54262, EJB05_16966, EJB05_27783, EJB05_00400, EJB05_26731, EJB05_31709, EJB05_25756, EJB05_44800, EJB05_37144, EJB05_33563, EJB05_32660, EJB05_02425, EJB05_12409,
EJB05_02173, EJB05_24304, EJB05_42065, EJB05_37150, EJB05_41181, EJB05_30491, EJB05_31624, EJB05_12151, EJB05_16631, EJB05_50149, EJB05_15378, EJB05_12056, EJB05_26708, EJB05_34278, EJB05_05234, EJB05_33616, EJB05_53047, EJB05_08765, EJB05_36740, EJB05_25962, EJB05_51050, EJB05_16442, EJB05_49978, EJB05_57119, EJB05_00517,
EJB05_52506, EJB05_49136, EJB05_37285, EJB05_57994, EJB05_52519, EJB05_32913, EJB05_41433, EJB05_44005, EJB05_40656, EJB05_12823, EJB05_52435, EJB05_55954, EJB05_04362, EJB05_53942, EJB05_44058, EJB05_23937, EJB05_27069, EJB05_17478, EJB05_09448, EJB05_16006, EJB05_50926, EJB05_32915, EJB05_23027, EJB05_17309, EJB05_41462,
EJB05_45063, EJB05_44619, EJB05_16597, EJB05_42776, EJB05_11007, EJB05_30343, EJB05_47980, EJB05_25017, EJB05_37064, EJB05_44841, EJB05_17857, EJB05_17751, EJB05_54965, EJB05_29693, EJB05_42322, EJB05_47280, EJB05_07253, EJB05_32003, EJB05_03967, EJB05_38476, EJB05_46024, EJB05_42975, EJB05_36232, EJB05_31120, EJB05_48439,
EJB05_21241, EJB05_02147, EJB05_31510, EJB05_46014, EJB05_39349, EJB05_26629, EJB05_47465, EJB05_26767, EJB05_35830, EJB05_37075, EJB05_16131, EJB05_28617, EJB05_14010, EJB05_51091, EJB05_41429, EJB05_22947, EJB05_46614, EJB05_22429, EJB05_13566, EJB05_06151, EJB05_27131, EJB05_47259, EJB05_45470, EJB05_11861, EJB05_55000,
EJB05_41244, EJB05_09446, EJB05_28955, EJB05_19800, EJB05_55289, EJB05_33147, EJB05_00451, EJB05_55351, EJB05_06785, EJB05_13324, EJB05_39406, EJB05_22513, EJB05_43744, EJB05_44059, EJB05_26277, EJB05_03164, EJB05_42038, EJB05_15004, EJB05_42343, EJB05_28646, EJB05_09484, EJB05_55117, EJB05_12902, EJB05_36807, EJB05_20649,
EJB05_49238, EJB05_40596, EJB05_38668, EJB05_04888, EJB05_21250, EJB05_19857, EJB05_13310, EJB05_36805, EJB05_02586, EJB05_40636, EJB05_40580, EJB05_13376, EJB05_52289, EJB05_27582, EJB05_46327, EJB05_52842, EJB05_15808, EJB05_27854, EJB05_19276, EJB05_12414, EJB05_13287, EJB05_31018, EJB05_26797, EJB05_48309, EJB05_49833,
EJB05_46314, EJB05_39935, EJB05_53373, EJB05_22242, EJB05_08459, EJB05_14626, EJB05_40509, EJB05_46243, EJB05_36076, EJB05_29479, EJB05_08445, EJB05_00664, EJB05_04833, EJB05_36735, EJB05_37980, EJB05_22449, EJB05_42972, EJB05_32257, EJB05_47279, EJB05_12059, EJB05_54375, EJB05_22282, EJB05_02666, EJB05_36998, EJB05_17071,
EJB05_18218, EJB05_21244, EJB05_46499, EJB05_47374, EJB05_09503, EJB05_51000, EJB05_52609, EJB05_29290, EJB05_22253, EJB05_01774, EJB05_02822, EJB05_00441, EJB05_02849, EJB05_45832, EJB05_34174, EJB05_27944, EJB05_02820, EJB05_04834, EJB05_00465, EJB05_57386, EJB05_42769, EJB05_44907, EJB05_46311, EJB05_40594, EJB05_32200,
EJB05_53602, EJB05_15169, EJB05_07367, EJB05_17072, EJB05_05610, EJB05_50535, EJB05_30342, EJB05_24261, EJB05_51846, EJB05_51665, EJB05_25997, EJB05_57293, EJB05_18535, EJB05_36723, EJB05_06495, EJB05_42328, EJB05_57868, EJB05_39404, EJB05_12440, EJB05_37925, EJB05_50078, EJB05_22812, EJB05_27078, EJB05_28065, EJB05_22865,
EJB05_46999, EJB05_54368, EJB05_22537, EJB05_31511, EJB05_52549, EJB05_47246, EJB05_26074, EJB05_50674, EJB05_42640, EJB05_24694, EJB05_17576, EJB05_44783, EJB05_55962, EJB05_48442, EJB05_49363, EJB05_22978, EJB05_57239, EJB05_04979, EJB05_02142, EJB05_05725, EJB05_43869, EJB05_27074, EJB05_47157, EJB05_42492, EJB05_39408,
EJB05_33378, EJB05_05355, EJB05_28595, EJB05_14969, EJB05_57098, EJB05_12816, EJB05_13170, EJB05_54236, EJB05_11362, EJB05_41789, EJB05_57723, EJB05_52899, EJB05_04556, EJB05_50110, EJB05_26009, EJB05_57460, EJB05_31181, EJB05_27077, EJB05_39598, EJB05_24306, EJB05_25019, EJB05_44620, EJB05_17633, EJB05_33889, EJB05_01721,
EJB05_00988, EJB05_30213, EJB05_11642, EJB05_16739, EJB05_24809, EJB05_00996, EJB05_42685, EJB05_20660, EJB05_09118, EJB05_28239, EJB05_56530, EJB05_57290, EJB05_49942, EJB05_47073, EJB05_00506, EJB05_54141, EJB05_12038, EJB05_41465, EJB05_47327, EJB05_04991, EJB05_19149, EJB05_50084, EJB05_11891, EJB05_52562, EJB05_42057,
EJB05_22289, EJB05_08424, EJB05_43857, EJB05_01453, EJB05_15689, EJB05_36831, EJB05_31889, EJB05_10296, EJB05_26078, EJB05_18083, EJB05_19530, EJB05_08676, EJB05_03965, EJB05_37462, EJB05_21646, EJB05_55380, EJB05_03187, EJB05_36258, EJB05_20719, EJB05_31705, EJB05_41145, EJB05_18327, EJB05_43902, EJB05_24567, EJB05_38667,
EJB05_40642, EJB05_50085, EJB05_21219, EJB05_18593, EJB05_41431, EJB05_34411, EJB05_00445

Enzyme classification > EC_3 hydrolases (354):
EJB05_00387 EJB05_01194 EJB05_01293 EJB05_01394 EJB05_01395 EJB05_01400 EJB05_01741 EJB05_01744 EJB05_01759 EJB05_02018 EJB05_02045 EJB05_02046 EJB05_02806 EJB05_02808 EJB05_02879 EJB05_02891 EJB05_02931 EJB05_02961 EJB05_03310 EJB05_03543 EJB05_03732 EJB05_03926 EJB05_03927 EJB05_04106 EJB05_04472
EJB05_04474 EJB05_04481 EJB05_04489 EJB05_04490 EJB05_04524 EJB05_04811 EJB05_04974 EJB05_04976 EJB05_04977 EJB05_05344 EJB05_06045 EJB05_06046 EJB05_06206 EJB05_06272 EJB05_06317 EJB05_06424 EJB05_06626 EJB05_06667 EJB05_06799 EJB05_06838 EJB05_07010 EJB05_07174 EJB05_07361 EJB05_07434 EJB05_07534
EJB05_07563 EJB05_07598 EJB05_08199 EJB05_08217 EJB05_08226 EJB05_08354 EJB05_08422 EJB05_08487 EJB05_08698 EJB05_09073 EJB05_09504 EJB05_09517 EJB05_09518 EJB05_09778 EJB05_10255 EJB05_10504 EJB05_10544 EJB05_10658 EJB05_10782 EJB05_11470 EJB05_11611 EJB05_12041 EJB05_12052 EJB05_12053 EJB05_12054
EJB05_12055 EJB05_12063 EJB05_12065 EJB05_12073 EJB05_12079 EJB05_12086 EJB05_12095 EJB05_12102 EJB05_12103 EJB05_12375 EJB05_12895 EJB05_12930 EJB05_12982 EJB05_13023 EJB05_13160 EJB05_13275 EJB05_13341 EJB05_13349 EJB05_13363 EJB05_13526 EJB05_13542 EJB05_14552 EJB05_14588 EJB05_14716 EJB05_15090
EJB05_15147 EJB05_15531 EJB05_15600 EJB05_15630 EJB05_15911 EJB05_15940 EJB05_16043 EJB05_16408 EJB05_16548 EJB05_16551 EJB05_16565 EJB05_16566 EJB05_16567 EJB05_16568 EJB05_16570 EJB05_16571 EJB05_16609 EJB05_16639 EJB05_16802 EJB05_16830 EJB05_16934 EJB05_17363 EJB05_17772 EJB05_17810 EJB05_17812
EJB05_18111 EJB05_18138 EJB05_18266 EJB05_18359 EJB05_18517 EJB05_18836 EJB05_18864 EJB05_20227 EJB05_20258 EJB05_20444 EJB05_21264 EJB05_21429 EJB05_21452 EJB05_21474 EJB05_21476 EJB05_21523 EJB05_21537 EJB05_21670 EJB05_21784 EJB05_22096 EJB05_22280 EJB05_22355 EJB05_22426 EJB05_22725 EJB05_22726
EJB05_22851 EJB05_23016 EJB05_23157 EJB05_23365 EJB05_23762 EJB05_23922 EJB05_23924 EJB05_24210 EJB05_24699 EJB05_24714 EJB05_24730 EJB05_24882 EJB05_25300 EJB05_25359 EJB05_25360 EJB05_25367 EJB05_25455 EJB05_25630 EJB05_26086 EJB05_26648 EJB05_27023 EJB05_27135 EJB05_27141 EJB05_27184 EJB05_27202
EJB05_27203 EJB05_27443 EJB05_27988 EJB05_28010 EJB05_28011 EJB05_28028 EJB05_28098 EJB05_28283 EJB05_28447 EJB05_28542 EJB05_28563 EJB05_28762 EJB05_29795 EJB05_29797 EJB05_29829 EJB05_29843 EJB05_29844 EJB05_30174 EJB05_30422 EJB05_30428 EJB05_30563 EJB05_30933 EJB05_31247 EJB05_31579 EJB05_31775
EJB05_31779 EJB05_32150 EJB05_32349 EJB05_32597 EJB05_32604 EJB05_32812 EJB05_33493 EJB05_33565 EJB05_34569 EJB05_34656 EJB05_34717 EJB05_35145 EJB05_35147 EJB05_35154 EJB05_35156 EJB05_35177 EJB05_35276 EJB05_35280 EJB05_35390 EJB05_35633 EJB05_35634 EJB05_35770 EJB05_35777 EJB05_35892 EJB05_35948
EJB05_36203 EJB05_36292 EJB05_36407 EJB05_36612 EJB05_36613 EJB05_36681 EJB05_36764 EJB05_36765 EJB05_36766 EJB05_36887 EJB05_37293 EJB05_37643 EJB05_37713 EJB05_38121 EJB05_38376 EJB05_38395 EJB05_38477 EJB05_38744 EJB05_38765 EJB05_38771 EJB05_38779 EJB05_38785 EJB05_39142 EJB05_39143 EJB05_39145
EJB05_39816 EJB05_39940 EJB05_39946 EJB05_39948 EJB05_39949 EJB05_39950 EJB05_40022 EJB05_40037 EJB05_40044 EJB05_40211 EJB05_40213 EJB05_41170 EJB05_41325 EJB05_41337 EJB05_41403 EJB05_41427 EJB05_41499 EJB05_41555 EJB05_41765 EJB05_41846 EJB05_41870 EJB05_41948 EJB05_41981 EJB05_42119 EJB05_42185
EJB05_42186 EJB05_42188 EJB05_42285 EJB05_42419 EJB05_43030 EJB05_43195 EJB05_43509 EJB05_43514 EJB05_43523 EJB05_43531 EJB05_43536 EJB05_43616 EJB05_43637 EJB05_43643 EJB05_43745 EJB05_43989 EJB05_44052 EJB05_44084 EJB05_44464 EJB05_44652 EJB05_44669 EJB05_44687 EJB05_45002 EJB05_46361 EJB05_46455
EJB05_46512 EJB05_46513 EJB05_46653 EJB05_47673 EJB05_47692 EJB05_47804 EJB05_48108 EJB05_48332 EJB05_48985 EJB05_49005 EJB05_49539 EJB05_49634 EJB05_49635 EJB05_49728 EJB05_49729 EJB05_49730 EJB05_49843 EJB05_49855 EJB05_50069 EJB05_50465 EJB05_50561 EJB05_50562 EJB05_50710 EJB05_50815 EJB05_51130
EJB05_51132 EJB05_51250 EJB05_51253 EJB05_51420 EJB05_51422 EJB05_51423 EJB05_51424 EJB05_51595 EJB05_51599 EJB05_52120 EJB05_52122 EJB05_52736 EJB05_52740 EJB05_53221 EJB05_55259 EJB05_56150 EJB05_56158 EJB05_56382 EJB05_56402 EJB05_56405 EJB05_56419 EJB05_56701 EJB05_57304 EJB05_57401 EJB05_57556
EJB05_57657 EJB05_57705 EJB05_57769 EJB05_58021

Enzyme classification > EC_4 lyases (85):
CYN, EJB05_02141, EJB05_02174, EJB05_02196, EJB05_02669, EJB05_04454, EJB05_05386, EJB05_05408, EJB05_05411, EJB05_06225, EJB05_06228, EJB05_06258, EJB05_06259, EJB05_07004, EJB05_07230, EJB05_07243, EJB05_09392, EJB05_10410, EJB05_11286, EJB05_11287, EJB05_11310, EJB05_11312, EJB05_18688, EJB05_19419, EJB05_21149,
EJB05_21164, EJB05_21328, EJB05_21352, EJB05_21767, EJB05_21798, EJB05_23546, EJB05_23877, EJB05_23890, EJB05_25827, EJB05_26281, EJB05_26282, EJB05_28641, EJB05_29629, EJB05_31069, EJB05_31373, EJB05_33094, EJB05_33215, EJB05_33217, EJB05_33229, EJB05_33236, EJB05_33238, EJB05_33239, EJB05_33251, EJB05_33507, EJB05_34697,
EJB05_34698, EJB05_35004, EJB05_36697, EJB05_36702, EJB05_39331, EJB05_39333, EJB05_41589, EJB05_41655, EJB05_41656, EJB05_41683, EJB05_41694, EJB05_41695, EJB05_41696, EJB05_41708, EJB05_42548, EJB05_42830, EJB05_42832, EJB05_42833, EJB05_42834, EJB05_46414, EJB05_46501, EJB05_47082, EJB05_47113, EJB05_48671, EJB05_49592,
EJB05_51528, EJB05_53938, EJB05_55027, EJB05_55124, EJB05_55185, EJB05_55988, EJB05_56166, EJB05_56170, EJB05_56935, EJB05_57132

Enzyme classification > EC_5 isomerases (18):
EJB05_26908, EJB05_26906, EJB05_26814, EJB05_10639, EJB05_23982, EJB05_12735, EJB05_37471, EJB05_05292, EJB05_37449, EJB05_31917, EJB05_18540, EJB05_26809, EJB05_26808, EJB05_26813, EJB05_08809, EJB05_06793, EJB05_31915, EJB05_38847

Enzyme classification > EC_6 ligases (16):
EJB05_29540, EJB05_34096, EJB05_04801, EJB05_46128, EJB05_04788, EJB05_27310, EJB05_46159, EJB05_52274, EJB05_23794, EJB05_19945, EJB05_48847, EJB05_17404, EJB05_29565, EJB05_34110, EJB05_47999, EJB05_17631
